Organism: Celeribacter halophilus. Proteins placed by automatic annotation (unreviewed entries).

Sub-pathway: isocitrate from oxaloacetate
Step 1 of 2: citrate synthase (unknown stereospecificity) (EC 2.3.3.16); citrate (Si)-synthase (EC 2.3.3.1). Genes: SAMN04488138_102120 (A0A1I3NXM9)
  oxaloacetate + acetyl-CoA + H2O = citrate + CoA + H(+) [RHEA:16845]
Step 2 of 2: aconitate hydratase (EC 4.2.1.3); 2-methylisocitrate dehydratase (EC 4.2.1.99). Genes: SAMN04488138_11818 (A0A1I3VYD6)
  citrate = D-threo-isocitrate [RHEA:10336]
  (2S,3R)-3-hydroxybutane-1,2,3-tricarboxylate = 2-methyl-cis-aconitate + H2O [RHEA:17941]

Sub-pathway: succinate from succinyl-CoA (ligase route)
Step 1 of 1: succinate--CoA ligase (ADP-forming) (EC 6.2.1.5); succinate--CoA ligase (GDP-forming) (EC 6.2.1.4). Genes: sucD (SAMN04488138_106223, A0A1I3SHQ3)
  succinate + ATP + CoA = succinyl-CoA + ADP + phosphate [RHEA:17661]
  GTP + succinate + CoA = succinyl-CoA + GDP + phosphate [RHEA:22120]
Step 1 of 1: succinate--CoA ligase (ADP-forming) (EC 6.2.1.5); succinate--CoA ligase (GDP-forming) (EC 6.2.1.4); malate--CoA ligase (EC 6.2.1.9). Genes: sucC (SAMN04488138_106222, A0A1I3SKH4)
  succinate + ATP + CoA = succinyl-CoA + ADP + phosphate [RHEA:17661]
  GTP + succinate + CoA = succinyl-CoA + GDP + phosphate [RHEA:22120]
  (S)-malate + ATP + CoA = (S)-malyl-CoA + ADP + phosphate [RHEA:26193]

Sub-pathway: fumarate from succinate (eukaryal route)
Step 1 of 1: succinate dehydrogenase (EC 1.3.5.1). Genes: SAMN04488138_104185 (A0A1I3QYA5), SAMN04488138_106207 (A0A1I3SGA1), SAMN04488138_106210 (A0A1I3SHI0)
  a quinone + succinate = fumarate + a quinol [RHEA:40523]

Sub-pathway: (S)-malate from fumarate
Step 1 of 1: fumarate hydratase (EC 4.2.1.2). Genes: fumC (SAMN04488138_10823, A0A1I3T9W6)
  (S)-malate = fumarate + H2O [RHEA:12460]

Not placed at a step:
Other members. Genes: SAMN04488138_106211 (A0A1I3SGR0)

Pathway: tricarboxylic acid cycle (carbohydrate metabolism) in Celeribacter halophilus.
